A KEGG organism pathway
Organism: Candidatus Fokinia solitaria (Prokaryotes > Bacteria > Alphaproteobacteria > Fokinia)
The steps and any description are KEGG's general ones. This genome's genes are matched to them by orthology.

Reactions
  Ammonia => L-Glutamine. ATP + L-Glutamate + Ammonia <=> ADP + Orthophosphate + L-Glutamine (R00253, EC 6.3.1.2). Catalysed by glutamine synthetase: Fsol_00504.
  2-Oxoglutarate => L-Glutamate. L-Aspartate + 2-Oxoglutarate <=> Oxaloacetate + L-Glutamate (R00355, EC 2.6.1.1). Catalysed by aspartate aminotransferase: Fsol_00258.

Compounds on the reference map, across all species
CO2; Ammonia; L-Glutamate; 2-Oxoglutarate; L-Aspartate; L-Arginine; L-Glutamine; L-Ornithine; Urea; Fumarate; Carbamoyl phosphate; HCO3-; L-Citrulline; N-Acetylornithine; N-Acetyl-L-glutamate; Urea-1-carboxylate; N-Acetyl-L-glutamate 5-semialdehyde; N-(L-Arginino)succinate; N-Acetyl-L-glutamate 5-phosphate; N-Acetyl-L-citrulline; LysW-L-glutamate; LysW-L-glutamyl 5-phosphate; LysW-L-glutamate 5-semialdehyde; LysW-L-ornithine

The pathway described above: Arginine biosynthesis - Candidatus Fokinia solitaria
KEGG pathway fso00220
Class: Metabolism > Amino acid metabolism

Related pathways
  Citrate cycle (TCA cycle); Pyrimidine metabolism; Alanine, aspartate and glutamate metabolism; D-Amino acid metabolism; Nitrogen metabolism
